Heme O biosynthesis in Amphritea japonica ATCC BAA-1530

Class: Porphyrin-containing compound metabolism. Proteins placed by automatic annotation (unreviewed entries).

Sub-pathway: heme O from protoheme
Step 1 of 1: heme o synthase (EC 2.5.1.141). Genes: cyoE (AMJAP_3044, A0A7R6STP4)
  heme b + (2E,6E)-farnesyl diphosphate + H2O = Fe(II)-heme o + diphosphate [RHEA:28070]
